Ligand: HSPA4
Organism: Equus caballus

Receptors in cell-cell communication lists:
1. LRP1: listed by ConnectomeDB2025; inferred from the human pair; PMID 27925208
2. TLR4 (Toll-like receptor 4): listed by ConnectomeDB2025; inferred from the human pair; PMID 27925208